# Protein translocation > nucleus > nucleocytoplasmic transport > cargo receptor activities > import karyopherin (IMPA)

Organism: Brassica napus
Source: MapMan bin assignment (PLAZA 5.0)

Genes assigned to this bin (20):
- A01p21470
- A02p24530
- A02p38000
- A03p31170
- A03p49610
- A06p06010
- A08p12410
- A08p34640
- A08p34710
- A10p01420
- C01p26810
- C02p00770
- C02p38760
- C02p57200
- C03p38010
- C05p01390
- C05p07280
- C05p61510
- C07p47670
- C08p12580

Identifier: 23.5.1.2.1
Parent bin: Protein translocation > nucleus > nucleocytoplasmic transport > cargo receptor activities
